# Coenzyme metabolism > FMN/FAD biosynthesis > pyrimidine phosphatase (PyrP)

Organism: Eragrostis curvula
Source: MapMan bin assignment (PLAZA 5.0)

Genes assigned to this bin (1):
- EJB05_38436

Identifier: 7.10.6
Parent bin: Coenzyme metabolism > FMN/FAD biosynthesis
